Organism: Paraburkholderia fynbosensis. Proteins placed by automatic annotation (unreviewed entries).

Sub-pathway: CO(2) and formate from oxalate
Step 1 of 2: formyl-CoA transferase (EC 2.8.3.16). Genes: frc_3 (LMG27177_01661, A0A6J5FQ78), frc_4 (LMG27177_02608, A0A6J5G1B7)
  formyl-CoA + oxalate = oxalyl-CoA + formate [RHEA:16545]

Pathway: oxalate degradation (metabolic intermediate degradation) in Paraburkholderia fynbosensis.
